salidroside biosynthesis

Organism: Vitis vinifera
Source: GrapeCyc enzyme list, placed on PMN pathways by enzyme name (computationally predicted pathway/genome database)

Identifier: PWY-6802
Pathway class: Secondary Metabolite Biosynthesis
Evidence in the reference record: computational

Summary (from the reference record of this pathway):
salidroside is an important pharmaceutical compound isolated from Rhodiola species. These species are mainly found in alpine regions of Asia and Scandinavia. salidroside is an adaptogen with medicinal properties such as anti-fatigue, anti-senescence and anti-radiation effects. Natural habitats are limiting for its continuous supply and the cultivation of this plant requires 4-5 years, therefore, alternate ways to produce salidroside have been explored using in vitro studies. salidroside is a phenylethanoid glycoside and is derived from phenylalanine or L-tyrosine. Over expression of PAL gene did not increase salidroside production as shown in this study [PMID 18426479]. salidroside production, using Rhodiola sachalinensis hairy roots induced by Agrobacterium rhizogenes gave promising yields. The optimal concentration of the precursors; tyrosol, phenylalanine and L-tyrosine along with elicitor concentration was established in this study [PMID 17329834]. salidroside is mainly found in the roots. The glycosylation of tyrosol is the final step of the biosynthesis of salidroside, the glycosyltransferases responsible for salidroside biosynthesis have been isolated [PMID 21497865] and [PMID 17333022]. The biosynthesis of tyrosol was worked out latter; its precursor was thought to be tyramine, which is synthesized from L-tyrosine. The isolation and over expression of a tyrosine decarboxylase resulted in the increase in tyrosol and salidroside production, indicating its role in the biosynthesis of salidroside [PMID 21538102]. Further, in this study [PMID 15227984] it has been shown that red light promotes salidroside production but decreases the plant biomass.

Steps:
1. L-tyrosine + H+ => tyramine + CO2 (EC 4.1.1.28, 4.1.1.25; TYROSINE-DECARBOXYLASE-RXN)
   enzyme: tyrosine decarboxylase, encoded by Vitvi10g00870, Vitvi10g00873, Vitvi04g04289, Vitvi04g01057, Vitvi04g01059, Vitvi04g01061, Vitvi07g00696
2. tyramine + dioxygen + H2O => (4-hydroxyphenyl)acetaldehyde + ammonium + hydrogen peroxide (EC 1.4.3.4; RXN-5821)
   no enzyme is linked to this step in the database
3. H+ + (4-hydroxyphenyl)acetaldehyde + NADH => 4-tyrosol + NAD+ (EC 1.1.1.1; RXN3O-4113)
   no enzyme is linked to this step in the database
4. 4-tyrosol + UDP-α-D-glucose => salidroside + UDP + H+ (RXN-12370)
   enzyme: tyrosol UDP-glucosyltransferase, encoded by Vitvi09g01916, Vitvi14g03025, Vitvi14g04632, Vitvi17g00789

Genes (11): Vitvi10g00870, Vitvi10g00873, Vitvi04g04289, Vitvi04g01057, Vitvi04g01059, Vitvi04g01061, Vitvi07g00696, Vitvi09g01916, Vitvi14g03025, Vitvi14g04632, Vitvi17g00789
